Lyases: phosphorus-oxygen lyases (EC 4.6) in the metabolic network seed_Seed272560_3 of Burkholderia pseudomallei (strain K96243)

- 2-Phospho-4-(cytidine 5'-diphospho)-2-C-methyl-D-erythritol CMP-lyase (cyclizing) (rxn03910): CMP + 2-C-methyl-D-erythritol 2,4-cyclic diphosphate <=> 4-CDP-2-C-methyl-D-erythritol 2-phosphate [cytoplasm]. Genes: peg.3921. EC 4.6.1.12
- ATP diphosphate-lyase (cyclizing; 3',5'-cyclic-AMP-forming) (rxn00065): ATP => diphosphate + 3',5'-cyclic AMP [cytoplasm]. Genes: peg.5409 or peg.5696. EC 4.6.1.1
